A6ILH3
Organism: Rattus norvegicus (translated from human by orthology)
Modification: phosphorylation
Evidence: text mining, prediction, high-throughput screens or automatic expansion of pathway diagrams; not curated as such by hand; the effect may be indirect

Proteins and sites reported downstream:
- Plcg2: Tyr1217 [Sparser; PMID 28393919]